DTDP-L-rhamnose biosynthesis in Pseudomonas wadenswilerensis

Class: Carbohydrate biosynthesis. Proteins placed by automatic annotation (unreviewed entries).

Member: dTDP-4-dehydrorhamnose 3,5-epimerase (EC 5.1.3.13). Genes: rmlC (CCOS864_00413, A0A380SUP0)
  dTDP-4-dehydro-6-deoxy-alpha-D-glucose = dTDP-4-dehydro-beta-L-rhamnose [RHEA:16969]
Member: dTDP-4-dehydrorhamnose reductase (EC 1.1.1.133). Genes: rmlD (CCOS864_00412, A0A380SSQ2), rmlD (CCOS864_00715, A0A380SVF4)
  dTDP-beta-L-rhamnose + NADP(+) = dTDP-4-dehydro-beta-L-rhamnose + NADPH + H(+) [RHEA:21796]
